Malonyl-CoA biosynthesis in Thomasclavelia spiroformis DSM 1552

Class: Lipid metabolism. Proteins placed by automatic annotation (unreviewed entries).

Sub-pathway: malonyl-CoA from acetyl-CoA
Step 1 of 1: biotin carboxylase (EC 6.3.4.14). Genes: accC (CLOSPI_02151, B1C4Y2)
  N(6)-biotinyl-L-lysyl-[protein] + hydrogencarbonate + ATP = N(6)-carboxybiotinyl-L-lysyl-[protein] + ADP + phosphate + H(+) [RHEA:13501]
Step 1 of 1: acetyl-CoA carboxytransferase (EC 2.1.3.15). Genes: accA (CLOSPI_02149, B1C4Y0), accD (CLOSPI_02150, B1C4Y1)
  N(6)-carboxybiotinyl-L-lysyl-[protein] + acetyl-CoA = N(6)-biotinyl-L-lysyl-[protein] + malonyl-CoA [RHEA:54728]
